A KEGG organism pathway
Organism: Xanthomonas tesorieronis (Prokaryotes > Bacteria > other Gammaproteobacteria > Xanthomonas)
Projected from a reference pathway through KEGG orthologs, so not all of it need apply to this organism.
Only part of this genome's gene assignments is listed here.

[Reaction sequence 1 (genes listed for only part of it)]
Step 1: CO2 + D-Ribulose 1,5-bisphosphate => 3-Phospho-D-glycerate. Reaction R00024.
Step 2: 3-Phospho-D-glycerate => 3-Phospho-D-glyceroyl phosphate. Reaction R01512.
Step 3: 3-Phospho-D-glyceroyl phosphate => D-Glyceraldehyde 3-phosphate. D-Glyceraldehyde 3-phosphate + Orthophosphate + NAD+ <=> 3-Phospho-D-glyceroyl phosphate + NADH + H+ (R01061, EC 1.2.1.12). Catalysed by glyceraldehyde 3-phosphate dehydrogenase (phosphorylating): gap (AB3X08_05160).
Step 4: D-Glyceraldehyde 3-phosphate <=> Glycerone phosphate (R01015, EC 5.3.1.1). Catalysed by triosephosphate isomerase (TIM): tpiA (AB3X08_14085).
Step 5: D-Glyceraldehyde 3-phosphate + Glycerone phosphate => D-Fructose 1,6-bisphosphate. Reaction R01068.
Step 6: D-Fructose 1,6-bisphosphate => D-Fructose 6-phosphate. Reaction R00762.
Step 7: D-Fructose 6-phosphate + D-Glyceraldehyde 3-phosphate <=> D-Erythrose 4-phosphate + D-Xylulose 5-phosphate (R01067, EC 2.2.1.1). Catalysed by transketolase: tkt (AB3X08_05015).
Step 8: D-Erythrose 4-phosphate + Glycerone phosphate => Sedoheptulose 1,7-bisphosphate. Reaction R01829.
Step 9: From the product of step 7: D-Erythrose 4-phosphate + D-Fructose 6-phosphate => Sedoheptulose 7-phosphate + D-Glyceraldehyde 3-phosphate. Sedoheptulose 7-phosphate + D-Glyceraldehyde 3-phosphate <=> D-Erythrose 4-phosphate + D-Fructose 6-phosphate (R08575, EC 2.2.1.2). Catalysed by transaldolase: tal (AB3X08_17535).
Step 10: From the product of step 8: Sedoheptulose 1,7-bisphosphate => Sedoheptulose 7-phosphate. Reaction R01845.
Step 11: Sedoheptulose 7-phosphate + D-Glyceraldehyde 3-phosphate <=> D-Ribose 5-phosphate + D-Xylulose 5-phosphate (R01641, EC 2.2.1.1). Catalysed by transketolase: tkt.
Step 12: D-Ribose 5-phosphate <=> D-Ribulose 5-phosphate (R01056, EC 5.3.1.6). Catalysed by ribose 5-phosphate isomerase A: rpiA (AB3X08_04805).
Step 13: From the product of step 11: D-Xylulose 5-phosphate => D-Ribulose 5-phosphate. D-Ribulose 5-phosphate <=> D-Xylulose 5-phosphate (R01529, EC 5.1.3.1). Catalysed by ribulose-phosphate 3-epimerase: rpe (AB3X08_20090).
Step 14: D-Ribulose 5-phosphate => D-Ribulose 1,5-bisphosphate. Reaction R01523.

[Further reactions]
  Phosphoenolpyruvate => Oxaloacetate. Orthophosphate + Oxaloacetate <=> H2O + Phosphoenolpyruvate + CO2 (R00345, EC 4.1.1.31). Catalysed by phosphoenolpyruvate carboxylase: ppc (AB3X08_17920).

Name of this pathway: Carbon fixation in photosynthetic organisms - Xanthomonas tesorieronis
KEGG pathway xts00710
Class: Metabolism > Energy metabolism
